FMN biosynthesis in Berryella intestinalis

Class: Cofactor biosynthesis. Proteins placed by automatic annotation (unreviewed entries).

Sub-pathway: FMN from riboflavin (ATP route)
Step 1 of 1: riboflavin kinase (EC 2.7.1.26); FAD synthase (EC 2.7.7.2). Genes: JI75_03820 (A0A0A8B9T8)
  riboflavin + ATP = FMN + ADP + H(+) [RHEA:14357]
  FMN + ATP + H(+) = FAD + diphosphate [RHEA:17237]
